Glycerophospholipid metabolism in Paraburkholderia susongensis

Class: Membrane lipid metabolism. Proteins placed by automatic annotation (unreviewed entries).

Member: glycerol-3-phosphate dehydrogenase [NAD(P)(+)] (EC 1.1.1.94); glycerol-3-phosphate dehydrogenase (NAD(+)) (EC 1.1.1.8). Genes: gpsA (SAMN06265784_103102, A0A1X7JXA2)
  sn-glycerol 3-phosphate + NAD(+) = dihydroxyacetone phosphate + NADH + H(+) [RHEA:11092]
  sn-glycerol 3-phosphate + NADP(+) = dihydroxyacetone phosphate + NADPH + H(+) [RHEA:11096]
